LPS O-antigen biosynthesis in Arenicella xantha

Class: Bacterial outer membrane biogenesis. Proteins placed by automatic annotation (unreviewed entries).

Member: dTDP-4-dehydrorhamnose reductase (EC 1.1.1.133). Genes: DFR28_1021048 (A0A395JPX1)
  dTDP-beta-L-rhamnose + NADP(+) = dTDP-4-dehydro-beta-L-rhamnose + NADPH + H(+) [RHEA:21796]
